Hoxa13
Organism: Rattus norvegicus (translated from human by orthology)
Identifier: A0A0G2K6K0

Regulation collected from pathway and interaction resources:
- Kmt2a acts on Hoxa13 [SPIKE; PMID 15941828]
- Transcription factors without a cited paper, each regulates transcription of Hoxa13: Kmt2a [TFe, DoRothEA confidence A]
- Binding partners, no direction known: Meis1 [HINT, HPRD; PMID 15617687, 16087734]